Exchange and demand reactions in Mycobacterium sp. JS623
Subsystem of KBase model GCF_000328565.1, a genome-scale metabolic model of Mycobacterium sp. JS623. It holds 109 reactions.

Boundary reactions, extracellular space, leaves the system: Gly-Gln; ARSENOBETAINE; Amylotriose; BET; Gly-Cys; Cytosine; D-Mannitol; L-methionine R-oxide; Sulfoacetate; hexanesulfonate; Gly-Met; Taurine; Spermidine; Maltohexaose; L-Cysteate; gly-asp-L; N-Acetyl-D-glucosamine; Butyro-betaine; Gly-Phe; Ornithine; Thyminose; Glycerol-3-phosphate; Isethionate; Thiamin; D-Methionine; Sorbitol; Hg2+; Sucrose; Maltose; Nitrite; MOPS; Ala-His; Uracil; Ursin; Cys-Gly; H2S2O3; L-Glutamine; Ala-Gln; L-Valine; Cd2+; L-alanylglycine; Ala-Leu; L-Methionine S-oxide; GLUM; L-Arabinose; Pb; L-Methionine; Allantoin; Arsenate; CO2; L-Arginine; Gly-Tyr; ala-L-asp-L; Gly-Leu; methanesulfonate; ala-L-glu-L; L-Lysine; Nitrate; gly-glu-L; met-L-ala-L; Xylose; Aminoethanol; L-Leucine; 4-Hydroxy-benzylalcohol; D-Ribose; Arsenite; gly-pro-L; Glycerol; PPi; Putrescine; TRHL; L-Proline; ethanesulfonate; Salicin; L-Isoleucine; Dulcose; D-Mannose; L-Lactate; 2-Oxoglutarate; HYXN; butanesulfonate; Formate; ala-L-Thr-L; crotonobetaine; Fe(III)dicitrate; gly-asn-L; Citrate; D-Fructose.

Boundary reactions, extracellular space, both ways: Ni2+; Ca2+; O2; H+; Sulfate; Mn2+; Cl-; fe3; K+; Co2+; Phosphate; Cu2+; Zn2+; Mg; D-Glucose; NH3; Na+; H2O.

Boundary reactions, cytosol, leaves the system: Biomass; glycogen(n-1); S-Adenosyl-4-methylthio-2-oxobutanoate.